2-oxoisovalerate decarboxylation to isobutanoyl-CoA

Organism: Dianthus caryophyllus
Source: CarnationCyc enzyme list, placed on PMN pathways by enzyme name (computationally predicted pathway/genome database)

Steps:
1. 3-methyl-2-oxobutanoate + a [BCAA dehydrogenase E2 protein] N6-lipoyl-L-lysine + H+ => an [apo BCAA dehydrogenase E2 protein] N6-S-[2-methylpropanoyl]dihydrolipoyl-L-lysine + CO2 (EC 1.2.4.4; 1.2.4.4-RXN)
   enzyme: 3-methyl-2-oxobutanoate dehydrogenase, encoded by DCA18682, DCA60594, DCA56551, DCA16048
   follows step 3
2. an [apo BCAA dehydrogenase E2 protein] N6-S-[2-methylpropanoyl]dihydrolipoyl-L-lysine + coenzyme A => isobutanoyl-CoA + an [apo BCAA dehydrogenase E2 protein] N6-dihydrolipoyl-L-lysine (EC 2.3.1.168; 2.3.1.168-RXN)
   enzyme: dihydrolipoyllysine-residue (2-methylpropanoyl)transferase, encoded by DCA44076, DCA42843
3. an [apo BCAA dehydrogenase E2 protein] N6-dihydrolipoyl-L-lysine + NAD+ <=> a [BCAA dehydrogenase E2 protein] N6-lipoyl-L-lysine + NADH + H+ (EC 1.8.1.4; RXN-7719)
   enzyme: dihydrolipoamide dehydrogenase, encoded by DCA17376, DCA1847, DCA42305

Genes (9): DCA18682, DCA60594, DCA56551, DCA16048, DCA44076, DCA42843, DCA17376, DCA1847, DCA42305

Identifier: PWY-5046
Synonyms: branched-chain α-keto acid dehydrogenase system; branched-chain α-keto acid dehydrogenase complex; branched-chain 2-oxo acid dehydrogenase complex; branched-chain 2-oxo acid dehydrogenase system
Pathway class: Respiration
Evidence in the reference record: computational

Summary (from the reference record of this pathway):
General information: Branched-chain α-keto acid dehydrogenase, also known as BCKDH, is a mitochondrial multienzyme complex that catalyzes the oxidative decarboxylation of branched-chain α-keto acids, which are the result of the deamination of branched-chain amino acids, such as L-leucine, L-isoleucine and L-valine (see superpathway of leucine, valine, and isoleucine biosynthesis). BCKDH is composed of three catalytic units: (i) a branched-chain α-keto acid decarboxylase, also refered to as E1 subunit (EC 1.2.4.4). This subunit is itself composed of two types of subunits: E1α and E1β; (ii) a dihydrolipoyl transacylase, E2 (EC 2.3.1.168), which was shown to form a 24-mer core with octagonal symmetry [PMID 10933498]; and (iii) a dihydrolipoyl dehydrogenase E3 (EC 1.8.1.4).
